Bacterial secretion system - Hippea maritima
KEGG pathway hmr03070
Organism: Hippea maritima (Prokaryotes > Bacteria > Campylobacterota > Hippea)
Derived from the reference map by orthology, which does not show that the pathway is active here.
Class: Environmental Information Processing > Membrane transport

[Genes]
* Hipma_1425: outer membrane efflux protein [K12340]
* Hipma_0773: protein-export membrane protein SecD [K03072]
* Hipma_0774: protein-export membrane protein SecF [K03074]
* Hipma_1390: preprotein translocase, SecE subunit [K03073]
* Hipma_0160: preprotein translocase, SecG subunit [K03075]
* Hipma_1357: preprotein translocase, SecY subunit [K03076]
* Hipma_0772: preprotein translocase, YajC subunit [K03210]
* Hipma_0090: Membrane protein oxaA [K03217]
* Hipma_0536: Protein translocase subunit secA [K03070; EC 7.4.2.8]
* Hipma_0807: signal recognition particle-docking protein FtsY [K03110]
* Hipma_1455: signal recognition particle protein [K03106; EC 3.6.5.4]
* Hipma_0968: Sec-independent protein translocase protein tatA/E-like protein [K03116]
* Hipma_0609: Sec-independent protein translocase, TatC subunit [K03118]
